Organism: Paraburkholderia tuberum. Proteins placed by automatic annotation (unreviewed entries).

Sub-pathway: glutaryl-CoA from L-lysine
Step 6 of 6: dihydrolipoyllysine-residue succinyltransferase (EC 2.3.1.61). Genes: SAMN05445850_2921 (A0A1H1GIW1)
  N(6)-[(R)-dihydrolipoyl]-L-lysyl-[protein] + succinyl-CoA = N(6)-[(R)-S(8)-succinyldihydrolipoyl]-L-lysyl-[protein] + CoA [RHEA:15213]

Pathway: L-lysine degradation via saccharopine pathway (amino-acid degradation) in Paraburkholderia tuberum.
